Oxidative phosphorylation in Anopheles dirus

Class: Energy metabolism. Proteins placed by automatic annotation (unreviewed entries).

Member: cytochrome-c oxidase (EC 7.1.1.9). Genes: COI (U3RC64)
  4 Fe(II)-[cytochrome c] + O2 + 8 H(+)(in) = 4 Fe(III)-[cytochrome c] + 2 H2O + 4 H(+)(out) [RHEA:11436]
Other members. Genes: ADIR004945 (A0A182NBB7), ADIR007147 (A0A182NHM4), ADIR009431 (A0A182NP46), ADIR014167 (A0A182NW86)
